Hyaluronan biosynthesis in Oncorhynchus tshawytscha

Class: Glycan biosynthesis. Proteins placed by automatic annotation (unreviewed entries).

Member: hyaluronan synthase (EC 2.4.1.212). Genes: HAS2 (A0A8C8CC75)
  N-acetyl-beta-D-glucosaminyl-(1->4)-[hyaluronan](n) + UDP-alpha-D-glucuronate = [hyaluronan](n+1) + UDP + H(+) [RHEA:12528]
  [hyaluronan](n) + UDP-N-acetyl-alpha-D-glucosamine = N-acetyl-beta-D-glucosaminyl-(1->4)-[hyaluronan](n) + UDP + H(+) [RHEA:20465]
